Riboflavin biosynthesis in Tardiphaga robiniae

Class: Cofactor biosynthesis. Proteins placed by automatic annotation (unreviewed entries).

Sub-pathway: 2-hydroxy-3-oxobutyl phosphate from D-ribulose 5-phosphate
Step 1 of 1: 3,4-dihydroxy-2-butanone-4-phosphate synthase (EC 4.1.99.12). Genes: A4A58_07465 (A0A163ZF60)
  D-ribulose 5-phosphate = (2S)-2-hydroxy-3-oxobutyl phosphate + formate + H(+) [RHEA:18457]

Sub-pathway: 5-amino-6-(D-ribitylamino)uracil from GTP
Step 2 of 4: diaminohydroxyphosphoribosylaminopyrimidine deaminase (EC 3.5.4.26); 5-amino-6-(5-phosphoribosylamino)uracil reductase (EC 1.1.1.193). Genes: A4A58_27245 (A0A163ZKU8)
  2,5-diamino-6-hydroxy-4-(5-phosphoribosylamino)-pyrimidine + H2O + H(+) = 5-amino-6-(5-phospho-D-ribosylamino)uracil + NH4(+) [RHEA:21868]
  5-amino-6-(5-phospho-D-ribitylamino)uracil + NADP(+) = 5-amino-6-(5-phospho-D-ribosylamino)uracil + NADPH + H(+) [RHEA:17845]

Sub-pathway: riboflavin from 2-hydroxy-3-oxobutyl phosphate and 5-amino-6-(D-ribitylamino)uracil
Step 1 of 2: 6,7-dimethyl-8-ribityllumazine synthase (EC 2.5.1.78). Genes: ribH (A4A58_06885, A0A161R381), ribH (A4A58_27255, A0A163ZKY5), ribH (A4A58_23510, A0A164A1J1)
  (2S)-2-hydroxy-3-oxobutyl phosphate + 5-amino-6-(D-ribitylamino)uracil = 6,7-dimethyl-8-(1-D-ribityl)lumazine + phosphate + 2 H2O + H(+) [RHEA:26152]

Not placed at a step:
Other members. Genes: A4A58_14235 (A0A163XX95)
